Organism: Aegilops tauschii
Source: MapMan bin assignment (PLAZA 5.0)

Component (4):
AET5Gv20391300 AET3Gv20787500 AET2Gv20206600 AET1Gv20704200

Component Metaxin (1):
AET7Gv20330300

MapMan bin: Protein translocation > mitochondrion > outer mitochondrion membrane SAM insertion system
Identifier: 23.2.2
Parent bin: Protein translocation > mitochondrion
Child terms with annotated genes: Protein translocation > mitochondrion > outer mitochondrion membrane SAM insertion system > component SAM/Tob55 (4); Protein translocation > mitochondrion > outer mitochondrion membrane SAM insertion system > component Metaxin (1)
